One subsystem of EMBL GEMs Desulfuromonas thiophila DSM 8987, a genome-scale metabolic model of Desulfuromonas thiophila DSM 8987: 19 reactions and 22 genes.
The model file names no subsystems; reactions are grouped by the subsystem or pathway that their identifiers have in BiGG, VMH, KEGG or MetaCyc, so a group may be only a fragment of its pathway.

- D-Glycerate 2-phosphate <=> H2O + Phosphoenolpyruvate in the cytosol. Enolase (EC 4.2.1.11), encoded by WP_092078106.1.
- ADP + H+ + Phosphoenolpyruvate => ATP + Pyruvate in the cytosol. Pyruvate kinase (EC 2.7.1.40), encoded by WP_092076895.1.
- L-Lactate + NAD+ <=> H+ + NADH + Pyruvate in the cytosol. L-lactate dehydrogenase (EC 1.1.1.27), no gene assigned.
- ATP + D-Glucose => ADP + D-Glucose 6-phosphate + H+ in the cytosol. Hexokinase (D-glucose:ATP) (EC 2.7.1.2), encoded by WP_092075920.1.
- D-Glucose 6-phosphate <=> D-Fructose 6-phosphate in the cytosol. Glucose-6-phosphate isomerase (EC 5.3.1.9), encoded by WP_092075918.1.
- ATP + D-Fructose 6-phosphate => ADP + D-Fructose 1,6-bisphosphate + H+ in the cytosol. Phosphofructokinase (EC 2.7.1.11), encoded by WP_092077092.1.
- D-Fructose 1,6-bisphosphate <=> Dihydroxyacetone phosphate + Glyceraldehyde 3-phosphate in the cytosol. Fructose-bisphosphate aldolase (EC 4.1.2.13), encoded by WP_092075896.1.
- Dihydroxyacetone phosphate <=> Glyceraldehyde 3-phosphate in the cytosol. Triose-phosphate isomerase (EC 5.3.1.1), encoded by WP_092079154.1 or WP_092079157.1.
- Glyceraldehyde 3-phosphate + NAD+ + Phosphate <=> 3-Phospho-D-glyceroyl phosphate + H+ + NADH in the cytosol. Glyceraldehyde-3-phosphate dehydrogenase (EC 1.2.1.59), encoded by WP_092075894.1 or WP_092079160.1.
- 3-Phospho-D-glyceroyl phosphate + H+ + NADPH => Glyceraldehyde 3-phosphate + NADP+ + Phosphate in the cytosol. Glyceraldehyde-3-phosphate dehydrogenase (NAD(P)+) (phosphorylating) (EC 1.2.1.59), encoded by WP_092079160.1.
- 3-Phospho-D-glycerate + ATP <=> 3-Phospho-D-glyceroyl phosphate + ADP in the cytosol. Phosphoglycerate kinase (EC 2.7.2.3), encoded by WP_092079157.1.
- D-Fructose 1,6-bisphosphate + H2O => D-Fructose 6-phosphate + Phosphate in the cytosol. Fructose-bisphosphatase (EC 3.1.3.11), encoded by WP_092076358.1 or WP_092077424.1.
- GTP + Oxaloacetate => CO2 + GDP + Phosphoenolpyruvate in the cytosol. PEPCK re (EC 4.1.1.32), encoded by WP_092079437.1.
- D-Glycerate 2-phosphate <=> 3-Phospho-D-glycerate in the cytosol. Phosphoglycerate mutase (EC 5.4.2.12), encoded by WP_092075609.1 or WP_092079797.1 or WP_092080187.1 or WP_092080759.1.
- Glycogen => Branching glycogen in the cytosol. 1,4-alpha-glucan branching enzyme (glycogen -> bglycogen) (EC 2.4.1.18), encoded by WP_092075928.1.
- Branching glycogen => Glycogen in the cytosol. Glycogen debranching enzyme (bglycogen -> glycogen) (EC 2.4.1.18), no gene assigned.
- Glycogen + Phosphate => D-Glucose 1-phosphate in the cytosol. Glycogen phosphorylase, encoded by WP_092075928.1 or WP_092076449.1 or WP_092076451.1.
- ATP + D-Glucose 1-phosphate + H+ => ADPglucose + Diphosphate in the cytosol. Glucose-1-phosphate adenylyltransferase (EC 2.7.7.27), encoded by WP_092075922.1.
- ADPglucose => ADP + Glycogen + H+ in the cytosol. Glycogen synthase (ADPGlc) (EC 2.4.1.21), encoded by WP_092075930.1.

Subsystem: Glycolysis / Gluconeogenesis